EMBL GEMs Parvibaculum lavamentivorans DS 1: PHAs Metabolism
Organism: Parvibaculum lavamentivorans DS 1
24 reactions and 4 genes.
The model file names no subsystems; reactions are grouped by the subsystem or pathway that their identifiers have in BiGG, VMH, KEGG or MetaCyc, so a group may be only a fragment of its pathway.

reaction | equation | compartment | EC | gene rule | PMID
3 Hydroxyacyl ACPCoA Transacylase | (R)-3-Hydroxydecanoyl-[acyl-carrier protein] + CoA <-> Acyl carrier protein + (R)-Hydroxydecanoyl-CoA | cytosol | - | WP_012110688.1 | -
3 Hydroxyacyl ACPCoA Transacylase | (R)-3-Hydroxydodecanoyl-[acyl-carrier protein] + CoA <-> Acyl carrier protein + (R)-3-Hydroxydodecanoyl-CoA | cytosol | - | WP_012110688.1 | -
3 Hydroxyacyl ACPCoA Transacylase | (R)-3-Hydroxytetradecanoyl-[acyl-carrier protein] + CoA <-> Acyl carrier protein + (R)-3-hydroxytetradecanoyl-coa | cytosol | - | WP_012110688.1 | -
3 Hydroxyacyl ACPCoA Transacylase | (R)-3-Hydroxyhexanoyl-[acyl-carrier protein] + CoA <-> Acyl carrier protein + (R)-Hydroxyhexanoyl-CoA | cytosol | - | WP_012110688.1 | -
3 Hydroxyacyl ACPCoA Transacylase | (R)-3-Hydroxyoctanoyl-[acyl-carrier protein] + CoA <-> Acyl carrier protein + (R)-Hydroxyoctanoyl-CoA | cytosol | - | WP_012110688.1 | -
PHAPC80 | (R)-Hydroxyoctanoyl-CoA + Medium-chain length Polyhydroxyalkanoate growing. -> CoA + C8:0-Medium-chain length Polyhydroxyalkanoate. | cytosol | - | WP_012110011.1 | -
DPHAPC80 | CoA + C8:0-Medium-chain length Polyhydroxyalkanoate. -> (R)-Hydroxyoctanoyl-CoA + Medium-chain length Polyhydroxyalkanoate growing. | cytosol | - | WP_012110012.1 | -
3R  3 Hydroxyacyl CoANADP oxidoreductase | 3-Oxooctanoyl-CoA + H+ + NADPH <-> NADP+ + (R)-Hydroxyoctanoyl-CoA | cytosol | 1.1.1.36 | WP_012110481.1 | -
PHAPC100 | (R)-Hydroxydecanoyl-CoA + Medium-chain length Polyhydroxyalkanoate growing. -> CoA + C10:0-Medium-chain length Polyhydroxyalkanoate. | cytosol | - | WP_012110011.1 | -
DPHAPC100 | CoA + C10:0-Medium-chain length Polyhydroxyalkanoate. -> (R)-Hydroxydecanoyl-CoA + Medium-chain length Polyhydroxyalkanoate growing. | cytosol | - | WP_012110012.1 | -
3R  3 Hydroxyacyl CoANADP oxidoreductase | 3-Oxodecanoyl-CoA + H+ + NADPH <-> NADP+ + (R)-Hydroxydecanoyl-CoA | cytosol | 1.1.1.36 | WP_012110481.1 | -
PHAPC120 | (R)-3-Hydroxydodecanoyl-CoA + Medium-chain length Polyhydroxyalkanoate growing. -> CoA + C12:0-Medium-chain length Polyhydroxyalkanoate. | cytosol | - | WP_012110011.1 | -
DPHAPC120 | CoA + C12:0-Medium-chain length Polyhydroxyalkanoate. -> (R)-3-Hydroxydodecanoyl-CoA + Medium-chain length Polyhydroxyalkanoate growing. | cytosol | - | WP_012110012.1 | -
R  Hydroxyacyl CoANADP oxidoreductase | 3-Oxododecanoyl-CoA + H+ + NADPH <-> NADP+ + (R)-3-Hydroxydodecanoyl-CoA | cytosol | - | WP_012110481.1 | -
PHAPC121 | (R)-Hydroxydodecanoyl-5-en-CoA + Medium-chain length Polyhydroxyalkanoate growing. -> CoA + C12:1-Medium-chain length Polyhydroxyalkanoate. | cytosol | - | WP_012110011.1 | -
DPHAPC121 | CoA + C12:1-Medium-chain length Polyhydroxyalkanoate. -> (R)-Hydroxydodecanoyl-5-en-CoA + Medium-chain length Polyhydroxyalkanoate growing. | cytosol | - | WP_012110012.1 | -
PHAPC140 | (R)-3-hydroxytetradecanoyl-coa + Medium-chain length Polyhydroxyalkanoate growing. -> CoA + C14:0-Medium-chain length Polyhydroxyalkanoate. | cytosol | - | WP_012110011.1 | -
DPHAPC140 | CoA + C14:0-Medium-chain length Polyhydroxyalkanoate. -> (R)-3-hydroxytetradecanoyl-coa + Medium-chain length Polyhydroxyalkanoate growing. | cytosol | - | WP_012110012.1 | -
3R  3 Hydroxyacyl CoANADP oxidoreductase | 3-Oxotetradecanoyl-CoA + H+ + NADPH <-> NADP+ + (R)-3-hydroxytetradecanoyl-coa | cytosol | 1.1.1.36 | WP_012110481.1 | -
PHAPC141 | (R)-3-hydroxy-cis-myristol-7-eoyl-CoA + Medium-chain length Polyhydroxyalkanoate growing. -> CoA + C14:1-Medium-chain length Polyhydroxyalkanoate. | cytosol | - | WP_012110011.1 | -
DPHAPC141 | CoA + C14:1-Medium-chain length Polyhydroxyalkanoate. -> (R)-3-hydroxy-cis-myristol-7-eoyl-CoA + Medium-chain length Polyhydroxyalkanoate growing. | cytosol | - | WP_012110012.1 | -
PHAPC60 | (R)-Hydroxyhexanoyl-CoA + Medium-chain length Polyhydroxyalkanoate growing. -> CoA + C6:0-Medium-chain length Polyhydroxyalkanoate | cytosol | - | WP_012110011.1 | -
DPHAPC60 | CoA + C6:0-Medium-chain length Polyhydroxyalkanoate -> (R)-Hydroxyhexanoyl-CoA + Medium-chain length Polyhydroxyalkanoate growing. | cytosol | - | WP_012110012.1 | -
3R  3 Hydroxyacyl CoANADP oxidoreductase | 3-Oxohexanoyl-CoA + H+ + NADPH <-> NADP+ + (R)-Hydroxyhexanoyl-CoA | cytosol | 1.1.1.36 | WP_012110481.1 | -

Genes: WP_012110688.1, WP_012110012.1, WP_012110011.1, WP_012110481.1